A KEGG organism pathway
Organism: Dickeya parazeae (Prokaryotes > Bacteria > Enterobacteria > Dickeya)
The steps and any description are KEGG's general ones. This genome's genes are matched to them by orthology.

Reactions
* L-Tyrosine <=> 3-(4-Hydroxyphenyl)pyruvate. L-Tyrosine + 2-Oxoglutarate <=> 3-(4-Hydroxyphenyl)pyruvate + L-Glutamate (R00734, EC 2.6.1.1, 2.6.1.57, 2.6.1.9). Catalysed by aspartate aminotransferase: Dd586_1627; histidinol-phosphate aminotransferase: Dd586_2271, Dd586_3356; aromatic-amino-acid transaminase: Dd586_3440.
* Prephenate => 3-(4-Hydroxyphenyl)pyruvate. Prephenate + NAD+ <=> 3-(4-Hydroxyphenyl)pyruvate + CO2 + NADH + H+ (R01728, EC 1.3.1.12). Catalysed by chorismate mutase / prephenate dehydrogenase: Dd586_3169.

This pathway is Novobiocin biosynthesis - Dickeya parazeae.
KEGG pathway ddc00401
Class: Metabolism > Biosynthesis of other secondary metabolites
